nitrate reduction II (assimilatory)

Organism: Quercus lobata
Source: ValleyoakCyc enzyme list, placed on PMN pathways by enzyme name (computationally predicted pathway/genome database)

Identifier: PWY-381
Synonyms: nitrate assimilation
Pathway class: Nitrate Reduction
Evidence in the reference record: computational

Summary (from the reference record of this pathway):
In plants, nitrate is an important source of nitrogen. Nitrate assimilation begins with the uptake of nitrate from the soil by the root. Root epidermal and cortical cells are the first to actively transport nitrate into their cytosols. Nitrate then crosses the endodermis of the root and is released into the xylem. After long distance transport up the xylem, nitrate is again actively transported into the cells of the leaf. Once in the cell, nitrate can be stored in the vacuole (due to toxicity) or reduced to nitrite by the enzyme nitrate reductase (NR). Nitrite is transported into the chloroplast, where it is reduced to ammonia by nitrite reductase (NiR). The final step of the pathway is the incorporation of ammonia into glutamine by glutamine synthetase.

Reaction steps:
1. H+ + nitrate + NADH => nitrite + H2O + NAD+ (EC 1.7.1.1; NITRATE-REDUCTASE-NADH-RXN)
   enzyme: nitrate reductase, encoded by QL09P037275
2. nitrite + 6 reduced ferredoxin [iron-sulfur] cluster + 8 H+ => ammonium + 2 H2O + 6 oxidized ferredoxin [iron-sulfur] cluster (EC 1.7.7.1; FERREDOXIN--NITRITE-REDUCTASE-RXN)
   enzyme: ferredoxin--nitrite reductase, encoded by QL11P035712
3. ammonium + L-glutamate + ATP => H+ + L-glutamine + ADP + phosphate (EC 6.3.1.2; GLUTAMINESYN-RXN)
   enzyme: glutamine synthetase, encoded by QL06P005909, QL07P042117, QL07P042139, QL10P031401, QL02P059170

Genes (7): QL09P037275, NIR1, GS2, NODGS, QL07P042139, GLN1.3, QL02P059170
